# Autophagy - other - Serpula lacrymans
KEGG pathway sla04136
Organism: Serpula lacrymans (Eukaryotes > Fungi > Basidiomycetes > Agaricomycetes)
Genes are placed on KEGG's reference pathway by orthology. The organism may not use every step.
Class: Cellular Processes > Transport and catabolism

Autophagy is a degradative pathway for the removal of cytoplasmic materials in eukaryotic cells, and is characterized by the formation of a double-membrane structure called the autophagosome, either in a housekeeping capacity or during stress and senescence. The process of autophagy could be divided into several stages: induction, vesicle nucleation, elongation and closure, and fusion and digestion. Most essential autophagic machineries are conserved throughout eukaryotes (see map04140 for animals and map04138 for fungi). This map is for other eukaryotes including plants and protists, where autophagy related genes (ATGs) play similar roles in the life cycle. However, autophagy has been relatively less studied in lower eukaryotes.

Interactions and regulation (reference wiring, genes placed by orthology):
  Key: -> activation, -| inhibition, => induced expression, =| repressed expression, --- binding, -+- dissociation, ..> indirect effect, -/- lost interaction, ... state change.
  SERLADRAFT_454001 [RAPTOR] --- TOR
  TOR --- SERLADRAFT_474086 [MLST8]
  the complex of SERLADRAFT_454001 [RAPTOR] + TOR + SERLADRAFT_474086 [MLST8] -| SERLADRAFT_480015 [ATG101] (phosphorylation)
  the complex of SERLADRAFT_454001 [RAPTOR] + TOR + SERLADRAFT_474086 [MLST8] -> SERLADRAFT_475869 [IGBP1]
  SERLADRAFT_475869 [IGBP1] -> SERLADRAFT_467271 [PPP2C]
  SERLADRAFT_467271 [PPP2C] -| SERLADRAFT_480015 [ATG101] (dephosphorylation)
  Vsp34 -> 1-Phosphatidyl-D-myo-inositol (phosphorylation)
  ATG5 --- ATG12
  the complex of ATG12 + ATG5 -> ATR3
  ATG4 -| Phosphatidylethanolamine
  ATG7 -> ATG12

Genes:
  SERLADRAFT_454001: hypothetical protein [K07204]
  TOR (SERLADRAFT_362618): phosphatidylinositol 3-kinase [K07203; EC 2.7.11.1]
  SERLADRAFT_474086: hypothetical protein [K08266]
  SERLADRAFT_480015: hypothetical protein [K19730]
  SERLADRAFT_475869: hypothetical protein [K17606]
  SERLADRAFT_467271: hypothetical protein [K04382; EC 3.1.3.16]
  SERLADRAFT_441495: putative transmembrane protein involved in formation of autophagic vesicles [K17907]
  ATG2 (SERLADRAFT_454231): hypothetical protein [K17906]
  SERLADRAFT_353987: hypothetical protein [K17908]
  ATG6 (SERLADRAFT_466160): autophagy protein [K08334]
  Vsp34 (SERLADRAFT_369876): putative atypical/PIKK/PI3K protein kinase [K00914; EC 2.7.1.137]
  SERLADRAFT_355396: hypothetical protein [K08333; EC 2.7.11.1]
  ATG12 (SERLADRAFT_478136): putative ubiquitin-like modifier [K08336]
  ATG5 (SERLADRAFT_464887): autophagy-related protein [K08339]
  ATG7 (SERLADRAFT_355306): hypothetical protein [K08337]
  ATR3 (SERLADRAFT_466603): hypothetical protein [K08343]
  ATG4 (SERLADRAFT_450535): cysteine protease required for autophagy [K08342; EC 3.4.22.-]

Compounds on the reference map, across all species:
Phosphatidylethanolamine; 1-Phosphatidyl-D-myo-inositol; 1-Phosphatidyl-1D-myo-inositol 3-phosphate
